Pentose phosphate pathway in Niveibacterium microcysteis HC41

Genome GCF_017161445.1 (Betaproteobacteria); 7 of 8 orthologous groups present.

- Zwf, Glucose-6-phosphate dehydrogenase (COG0364; EC 1.1.1.49): JY500_RS09375 (WP_246479852.1, 476 aa)
  D-glucose 6-phosphate + NADP(+) = 6-phospho-D-glucono-1,5-lactone + NADPH + H(+)
- Pgl, 6-phosphogluconolactonase (COG0363; EC 3.1.1.31): JY500_RS09370 (WP_206256160.1, 233 aa)
  6-phospho-D-glucono-1,5-lactone + H2O = 6-phospho-D-gluconate + H(+)
- Gnd, 6-phosphogluconate dehydrogenase (COG0362; EC 1.1.1.44): JY500_RS03515 (WP_206255068.1, 471 aa)
  6-phospho-D-gluconate + NADP(+) = D-ribulose 5-phosphate + CO2 + NADPH
- Rpe, Ribulose-5-phosphate 3-epimerase (COG0036; EC 5.1.3.1): JY500_RS16645 (WP_246479658.1, 230 aa)
  D-ribulose 5-phosphate = D-xylulose 5-phosphate
- RpiA, Ribose 5-phosphate isomerase A (COG0120; EC 5.3.1.6): JY500_RS04045 (WP_206256400.1, 224 aa)
  aldehydo-D-ribose 5-phosphate = D-ribulose 5-phosphate
- TktA, Transketolase (COG0021; EC 2.2.1.1): JY500_RS03950 (WP_206255131.1, 667 aa), JY500_RS09680 (WP_206256198.1, 665 aa)
  D-sedoheptulose 7-phosphate + D-glyceraldehyde 3-phosphate = aldehydo-D-ribose 5-phosphate + D-xylulose 5-phosphate
- TalB, Transaldolase (COG0176; EC 2.2.1.2): JY500_RS09685 (WP_206256199.1, 355 aa)
  D-sedoheptulose 7-phosphate + D-glyceraldehyde 3-phosphate = D-erythrose 4-phosphate + beta-D-fructose 6-phosphate
Not found in this genome: RpiB (COG0698)
